Regulon: IGS.gm_1_00289 targets
Species: Chlorella variabilis NC64A
Database: PlantRegMap
Method: promoter scan with the factor's binding motif, no further support

Genes with the motif in their promoter (165):
estExt_fgenesh3_kg.C_140005, estExt_fgenesh3_kg.C_80003, estExt_fgenesh3_pg.C_100158, estExt_fgenesh3_pg.C_130109, estExt_fgenesh3_pg.C_370016, estExt_fgenesh3_pg.C_40228, estExt_fgenesh3_pg.C_50046, estExt_fgenesh3_pg.C_70203, estExt_fgenesh3_pg.C_70210, estExt_fgenesh3_pg.C_760002, estExt_fgenesh3_pg.C_90161, estExt_fgenesh3_pg.C_90168, estExt_fgenesh3_pm.C_140022, estExt_Genewise1.C_120075, estExt_Genewise1Plus.C_10693, estExt_Genewise1Plus.C_120596, estExt_Genewise1Plus.C_170057, estExt_Genewise1Plus.C_320039, estExt_Genewise1Plus.C_390033, estExt_Genewise1Plus.C_80261, e_gw1.12.249.1, e_gw1.12.33.1, e_gw1.17.112.1, e_gw1.17.147.1, e_gw1.18.127.1,
e_gw1.18.35.1, e_gw1.19.51.1, e_gw1.2.212.1, e_gw1.2.342.1, e_gw1.22.168.1, e_gw1.25.139.1, e_gw1.25.179.1, e_gw1.28.22.1, e_gw1.34.10.1, e_gw1.36.31.1, e_gw1.6.1.1, e_gw1.6.46.1, fgenesh3_pg.C_scaffold_11000133, fgenesh3_pg.C_scaffold_11000152, fgenesh3_pg.C_scaffold_13000050, fgenesh3_pg.C_scaffold_13000051, fgenesh3_pg.C_scaffold_14000158, fgenesh3_pg.C_scaffold_16000001, fgenesh3_pg.C_scaffold_17000099, fgenesh3_pg.C_scaffold_18000108, fgenesh3_pg.C_scaffold_2000006, fgenesh3_pg.C_scaffold_28000005, fgenesh3_pg.C_scaffold_3000106, fgenesh3_pg.C_scaffold_3000107, fgenesh3_pg.C_scaffold_32000039,
fgenesh3_pg.C_scaffold_34000004, fgenesh3_pg.C_scaffold_36000014, fgenesh3_pg.C_scaffold_374000001, fgenesh3_pg.C_scaffold_40000017, fgenesh3_pg.C_scaffold_9000080, fgenesh3_pg.C_scaffold_9000237, fgenesh3_pm.C_scaffold_17000008, fgenesh3_pm.C_scaffold_3000013, fgenesh3_pm.C_scaffold_3000040, gw1.1.726.1, gw1.15.198.1, gw1.15.20.1, gw1.2.178.1, gw1.20.119.1, gw1.20.122.1, gw1.24.161.1, gw1.26.288.1, gw1.28.19.1, gw1.35.52.1, gw1.6.120.1, gw1.6.253.1, gw1.6.295.1, gw1.6.315.1, gw1.7.133.1, IGS.gm_10_00113,
IGS.gm_10_00272, IGS.gm_10_00325, IGS.gm_11_00168, IGS.gm_11_00211, IGS.gm_11_00231, IGS.gm_11_00236, IGS.gm_11_00264, IGS.gm_11_00318, IGS.gm_126_00001, IGS.gm_13_00074, IGS.gm_13_00087, IGS.gm_13_00220, IGS.gm_14_00268, IGS.gm_15_00005, IGS.gm_15_00238, IGS.gm_16_00052, IGS.gm_16_00141, IGS.gm_16_00215, IGS.gm_17_00036, IGS.gm_17_00059, IGS.gm_17_00088, IGS.gm_17_00093, IGS.gm_18_00022, IGS.gm_18_00126, IGS.gm_18_00228,
IGS.gm_19_00138, IGS.gm_19_00141, IGS.gm_19_00143, IGS.gm_19_00158, IGS.gm_19_00232, IGS.gm_1_00356, IGS.gm_1_00656, IGS.gm_1_00821, IGS.gm_20_00030, IGS.gm_21_00029, IGS.gm_22_00080, IGS.gm_22_00139, IGS.gm_22_00145, IGS.gm_22_00152, IGS.gm_22_00205, IGS.gm_24_00014, IGS.gm_24_00029, IGS.gm_24_00192, IGS.gm_25_00161, IGS.gm_28_00064, IGS.gm_28_00071, IGS.gm_2_00014, IGS.gm_2_00157, IGS.gm_2_00293, IGS.gm_2_00325,
IGS.gm_2_00598, IGS.gm_2_00629, IGS.gm_30_00083, IGS.gm_31_00024, IGS.gm_32_00043, IGS.gm_32_00050, IGS.gm_34_00048, IGS.gm_36_00016, IGS.gm_36_00060, IGS.gm_3_00181, IGS.gm_3_00350, IGS.gm_40_00029, IGS.gm_43_00007, IGS.gm_43_00021, IGS.gm_4_00180, IGS.gm_4_00363, IGS.gm_5_00402, IGS.gm_5_00455, IGS.gm_5_00519, IGS.gm_5_00637, IGS.gm_675_00001, IGS.gm_6_00203, IGS.gm_6_00255, IGS.gm_6_00477, IGS.gm_6_00489,
IGS.gm_6_00523, IGS.gm_7_00411, IGS.gm_7_00412, IGS.gm_7_00428, IGS.gm_7_00445, IGS.gm_7_00451, IGS.gm_8_00148, IGS.gm_8_00482, IGS.gm_8_00483, IGS.gm_9_00126, IGS.gm_9_00223, IGS.gm_9_00284, IGS.gm_9_00299, IGS.gm_9_00308, IGS.gm_9_00435
